(R)-mevalonate biosynthesis in Brassica rapa

Class: Metabolic intermediate biosynthesis. Proteins placed by automatic annotation (unreviewed entries).

Sub-pathway: (R)-mevalonate from acetyl-CoA
Step 2 of 3: hydroxymethylglutaryl-CoA synthase (EC 2.3.3.10). Genes: Bra033126 (M4EWE2), Bra014870 (A0A3P5YA64), BRAPAZ1V2_A02P32160.2 (A0A3P6B0Y0)
  acetoacetyl-CoA + acetyl-CoA + H2O = (3S)-3-hydroxy-3-methylglutaryl-CoA + CoA + H(+) [RHEA:10188]
Step 3 of 3: hydroxymethylglutaryl-CoA reductase (NADPH) (EC 1.1.1.34). Genes: Bra002053 (M4CCX2), Bra008261 (M4CVL4), Bra015739 (M4DGW3), BRAPAZ1V2_A07P04200.2 (A0A3P6ASS7), BRAPAZ1V2_A07P44220.2 (A0A3P6B7P0), BRAPAZ1V2_A02P26410.2 (A0A8D9H906)
  (R)-mevalonate + 2 NADP(+) + CoA = (3S)-3-hydroxy-3-methylglutaryl-CoA + 2 NADPH + 2 H(+) [RHEA:15989]

Not placed at a step:
Other members. Genes: Bra014102 (M4DC89), BRAPAZ1V2_A09P57890.2 (A0A3P5YM74), BRAPAZ1V2_A09P29600.2 (A0A8D9CWM1), BRAPAZ1V2_A08P05460.2 (A0A8D9HCD7)
